Protoporphyrin-IX biosynthesis in Nakaseomyces glabratus CBS 138

Class: Porphyrin-containing compound metabolism. Proteins placed by automatic annotation (unreviewed entries).

Sub-pathway: coproporphyrinogen-III from 5-aminolevulinate
Step 4 of 4: uroporphyrinogen decarboxylase (EC 4.1.1.37). Genes: CAGL0H08371g (Q6FRI1)
  uroporphyrinogen III + 4 H(+) = coproporphyrinogen III + 4 CO2 [RHEA:19865]
  uroporphyrinogen I + 4 H(+) = coproporphyrinogen I + 4 CO2 [RHEA:31239]

Sub-pathway: protoporphyrin-IX from protoporphyrinogen-IX
Step 1 of 1: protoporphyrinogen oxidase (EC 1.3.3.4). Genes: CAGL0H09504g (Q6FRD2)
  protoporphyrinogen IX + 3 O2 = protoporphyrin IX + 3 H2O2 [RHEA:25576]

Not placed at a step:
Other members. Genes: CAGL0L11000g (Q6FKJ8), CAGL0K12100g (Q6FM03)
